# Citrate cycle (TCA cycle) - Rhodovulum sulfidophilum
KEGG pathway rsu00020
Organism: Rhodovulum sulfidophilum (Prokaryotes > Bacteria > Alphaproteobacteria > Rhodovulum)
Genes are placed on KEGG's reference pathway by orthology. The organism may not use every step.
Class: Metabolism > Carbohydrate metabolism

## Citrate cycle (TCA cycle, Krebs cycle) (module M00009, complete in this genome)
Step 1: Acetyl-CoA + Oxaloacetate <=> Citrate. Citrate + CoA <=> Acetyl-CoA + H2O + Oxaloacetate (R00351, EC 2.3.3.1, 2.3.3.5). Catalysed by citrate synthase: gltA (NHU_02428); 2-methylcitrate synthase: prpC (NHU_03664).
Step 2: Citrate <=> Isocitrate. Citrate <=> cis-Aconitate + H2O (R01325, EC 4.2.1.3). Catalysed by aconitate hydratase A / 2-methylisocitrate dehydratase: NHU_02943. Then: Isocitrate <=> cis-Aconitate + H2O (R01900, EC 4.2.1.3). Catalysed by aconitate hydratase A / 2-methylisocitrate dehydratase: NHU_02943. Alternatively: Citrate <=> Isocitrate (R01324, EC 4.2.1.3). Catalysed by aconitate hydratase A / 2-methylisocitrate dehydratase: NHU_02943.
Step 3: Isocitrate => 2-Oxoglutarate. Isocitrate + NADP+ <=> Oxalosuccinate + NADPH + H+ (R01899, EC 1.1.1.42). Catalysed by isocitrate dehydrogenase: NHU_02402. Then: Oxalosuccinate <=> 2-Oxoglutarate + CO2 (R00268, EC 1.1.1.42). Catalysed by isocitrate dehydrogenase: NHU_02402. Alternatively: Isocitrate + NADP+ <=> 2-Oxoglutarate + CO2 + NADPH + H+ (R00267, EC 1.1.1.42). Catalysed by isocitrate dehydrogenase: NHU_02402.
Step 4: 2-Oxoglutarate + Enzyme N6-(lipoyl)lysine => [Dihydrolipoyllysine-residue succinyltransferase] S-succinyldihydrolipoyllysine. 2-Oxoglutarate + Thiamin diphosphate <=> 3-Carboxy-1-hydroxypropyl-ThPP + CO2 (R00621, EC 1.2.4.2). Catalysed by 2-oxoglutarate dehydrogenase E1 component: sucA (NHU_03236). Then: 3-Carboxy-1-hydroxypropyl-ThPP + Enzyme N6-(lipoyl)lysine <=> [Dihydrolipoyllysine-residue succinyltransferase] S-succinyldihydrolipoyllysine + Thiamin diphosphate (R03316, EC 1.2.4.2). Catalysed by 2-oxoglutarate dehydrogenase E1 component: sucA. Alternatively: 2-Oxoglutarate + Enzyme N6-(lipoyl)lysine <=> [Dihydrolipoyllysine-residue succinyltransferase] S-succinyldihydrolipoyllysine + CO2 (R01700, EC 1.2.4.2). Catalysed by 2-oxoglutarate dehydrogenase E1 component: sucA.
Step 5: [Dihydrolipoyllysine-residue succinyltransferase] S-succinyldihydrolipoyllysine <=> Succinyl-CoA + Enzyme N6-(dihydrolipoyl)lysine. Succinyl-CoA + Enzyme N6-(dihydrolipoyl)lysine <=> CoA + [Dihydrolipoyllysine-residue succinyltransferase] S-succinyldihydrolipoyllysine (R02570, EC 2.3.1.61). Catalysed by 2-oxoglutarate dehydrogenase E2 component (dihydrolipoamide succinyltransferase): sucB (NHU_03237).
Step 6: Enzyme N6-(dihydrolipoyl)lysine <=> Enzyme N6-(lipoyl)lysine. Enzyme N6-(dihydrolipoyl)lysine + NAD+ <=> Enzyme N6-(lipoyl)lysine + NADH + H+ (R07618, EC 1.8.1.4). Catalysed by dihydrolipoyl dehydrogenase: NHU_02181, lpd2 (NHU_03240).
Step 7: Succinyl-CoA <=> Succinate. ATP + Succinate + CoA <=> ADP + Orthophosphate + Succinyl-CoA (R00405, EC 6.2.1.5). Catalysed by succinyl-CoA synthetase alpha subunit: NHU_03234; succinyl-CoA synthetase beta subunit: NHU_03233. Alternatively: Succinyl-CoA + Acetate <=> Acetyl-CoA + Succinate (R10343, EC 2.8.3.18). Catalysed by succinyl-CoA:acetate CoA-transferase: NHU_01035.
Step 8: Succinate <=> Fumarate. Quinone + Succinate <=> Hydroquinone + Fumarate (R02164, EC 1.3.5.1). Catalysed by succinate dehydrogenase flavoprotein subunit: sdhA (NHU_00731); succinate dehydrogenase iron-sulfur subunit: sdhB (NHU_00734); succinate dehydrogenase cytochrome b subunit: sdhC (NHU_00729); succinate dehydrogenase membrane anchor subunit: NHU_00730.
Step 9: Fumarate <=> (S)-Malate. (S)-Malate <=> Fumarate + H2O (R01082, EC 4.2.1.2). Catalysed by fumarate hydratase, class II: fumC (NHU_03153).
Step 10: (S)-Malate <=> Oxaloacetate. (S)-Malate + NAD+ <=> Oxaloacetate + NADH + H+ (R00342, EC 1.1.1.37). Catalysed by malate dehydrogenase: mdh (NHU_00721).

## Pyruvate oxidation, pyruvate => acetyl-CoA (module M00307, complete in this genome)
Step 1: Pyruvate + Thiamin diphosphate => 2-(alpha-Hydroxyethyl)thiamine diphosphate. Pyruvate + Thiamin diphosphate <=> 2-(alpha-Hydroxyethyl)thiamine diphosphate + CO2 (R00014, EC 1.2.4.1). Catalysed by pyruvate dehydrogenase E1 component subunit alpha: pdhA1 (NHU_02743); pyruvate dehydrogenase E1 component subunit beta: pdhB (NHU_02744).
Step 2: 2-(alpha-Hydroxyethyl)thiamine diphosphate + Enzyme N6-(lipoyl)lysine <=> [Dihydrolipoyllysine-residue acetyltransferase] S-acetyldihydrolipoyllysine + Thiamin diphosphate (R03270, EC 1.2.4.1). Catalysed by pyruvate dehydrogenase E1 component subunit alpha: pdhA1; pyruvate dehydrogenase E1 component subunit beta: pdhB.
Step 3: [Dihydrolipoyllysine-residue acetyltransferase] S-acetyldihydrolipoyllysine <=> Acetyl-CoA + Enzyme N6-(dihydrolipoyl)lysine. Acetyl-CoA + Enzyme N6-(dihydrolipoyl)lysine <=> CoA + [Dihydrolipoyllysine-residue acetyltransferase] S-acetyldihydrolipoyllysine (R02569, EC 2.3.1.12). Catalysed by pyruvate dehydrogenase E2 component (dihydrolipoyllysine-residue acetyltransferase): NHU_02745, NHU_04396.
  Alternative to steps 1-3: Pyruvate => Acetyl-CoA. Pyruvate + CoA + NAD+ <=> Acetyl-CoA + CO2 + NADH + H+ (R00209, EC 1.2.1.104). Catalysed by pyruvate dehydrogenase E1 component subunit alpha: pdhA1; pyruvate dehydrogenase E1 component subunit beta: pdhB; dihydrolipoyl dehydrogenase: NHU_02181, lpd2; pyruvate dehydrogenase E2 component (dihydrolipoyllysine-residue acetyltransferase): NHU_02745, NHU_04396.
Step 4: Enzyme N6-(dihydrolipoyl)lysine <=> Enzyme N6-(lipoyl)lysine. Reaction R07618 (NHU_02181, lpd2), as in step 6 of module M00009.

## Further reactions
  Oxaloacetate => Phosphoenolpyruvate. ATP + Oxaloacetate <=> ADP + Phosphoenolpyruvate + CO2 (R00341, EC 4.1.1.49). Catalysed by phosphoenolpyruvate carboxykinase (ATP): NHU_03554.
  Pyruvate => Oxaloacetate. ATP + Pyruvate + HCO3- <=> ADP + Orthophosphate + Oxaloacetate (R00344, EC 6.4.1.1). Catalysed by pyruvate carboxylase: pyc (NHU_01186).

## Modules complete in this genome
  Citrate cycle, first carbon oxidation, oxaloacetate => 2-oxoglutarate (M00010)
  Citrate cycle, second carbon oxidation, 2-oxoglutarate => oxaloacetate (M00011)
  Gluconeogenesis, oxaloacetate => fructose-6P (M00003)
  Citrate cycle (TCA cycle, Krebs cycle) (M00009)
  Pyruvate oxidation, pyruvate => acetyl-CoA (M00307)
  Methylcitrate cycle (M00982)
